Organism: Olea europaea
Source: MapMan bin assignment (PLAZA 5.0)

Genes assigned to this bin (2):
- Oeu007492.1
- Oeu026040.2

MapMan bin: Chromatin organisation > nucleosome remodeling > other chromatin remodeling activities > SSO1653-like group > chromatin remodeling factor (Mot1)
Identifier: 12.4.8.2.2
Parent bin: Chromatin organisation > nucleosome remodeling > other chromatin remodeling activities > SSO1653-like group
